EMBL GEMs Reichenbachiella faecimaris DSM 26133: Valine, leucine and isoleucine degradation
Organism: Reichenbachiella faecimaris DSM 26133
5 reactions and 3 genes.
The model file names no subsystems; reactions are grouped by the subsystem or pathway that their identifiers have in BiGG, VMH, KEGG or MetaCyc, so a group may be only a fragment of its pathway.

1. 3-hydroxyacyl-CoA dehydratase (3-hydroxyisobutyryl-CoA) (mitochondria) (ECOAH12), EC 4.2.1.17
   H2O + 2-Methylprop-2-enoyl-CoA => (S)-3-Hydroxyisobutyryl-CoA  (cytosol)

2. 2 Methylprop 2 enoyl CoA  2 Methylbut 2 enoyl CoA (ECOAH9ir), EC 4.2.1.17
   H2O + Trans-2-Methylbut-2-enoyl-CoA <=> (S)-3-Hydroxy-2-methylbutyryl-CoA  (cytosol)
   Genes: WP_084370812.1

3. 3 hydroxyacyl CoA dehydrogenase  2 Methylacetoacetyl CoA (HACD9), EC 1.1.1.35
   NAD+ + (S)-3-Hydroxy-2-methylbutyryl-CoA <=> H+ + NADH + 2-Methyl-3-acetoacetyl-CoA  (cytosol)
   Genes: WP_084372847.1

4. 2-Methylacetyl-CoA thiolase (MACCOAT), EC 2.3.1.9
   CoA + 2-Methyl-3-acetoacetyl-CoA => Acetyl-CoA + Propanoyl-CoA  (cytosol)
   Genes: WP_084372845.1

5. 2-oxoisovalerate dehydrogenase (acylating; 3-methyl-2-oxopentanoate) (OIVD3), EC 1.2.1.25
   (S)-3-Methyl-2-oxopentanoate + CoA + NAD+ => CO2 + NADH + 2-Methylbutanoyl-CoA  (cytosol)

Genes: WP_084370812.1, WP_084372847.1, WP_084372845.1